Ergothioneine biosynthesis in Streptomyces diastatochromogenes

Class: Amino-acid biosynthesis. Proteins placed by automatic annotation (unreviewed entries).

Member: glutamate--cysteine ligase (EC 6.3.2.2). Genes: egtA (BEK98_42780, A0A233RX59)
  L-cysteine + L-glutamate + ATP = gamma-L-glutamyl-L-cysteine + ADP + phosphate + H(+) [RHEA:13285]
Member: L-histidine N(alpha)-methyltransferase (EC 2.1.1.44). Genes: egtD (BEK98_42765, A0A233RX43)
  L-histidine + 3 S-adenosyl-L-methionine = hercynine + 3 S-adenosyl-L-homocysteine + 3 H(+) [RHEA:38471]
Member: gamma-glutamyl hercynylcysteine S-oxide synthase (EC 1.14.99.50). Genes: egtB (BEK98_42775, A0A233RXA8)
  gamma-L-glutamyl-L-cysteine + hercynine + O2 = gamma-L-glutamyl-hercynylcysteine S-oxide + H2O [RHEA:42672]
Member: gamma-glutamyl hercynylcysteine S-oxide hydrolase (EC 3.5.1.118). Genes: egtC (BEK98_42770, A0A233RX50)
  gamma-L-glutamyl-hercynylcysteine S-oxide + H2O = S-(hercyn-2-yl)-L-cysteine S-oxide + L-glutamate [RHEA:42684]
